# Glycerophospholipid metabolism - Berryella wangjianweii
KEGG pathway bwa00564
Organism: Berryella wangjianweii (Prokaryotes > Bacteria > Actinomycetota > Berryella)
Derived from the reference map by orthology, which does not show that the pathway is active here.
Class: Metabolism > Lipid metabolism

[Reactions]
  Phosphatidate => CDP-diacylglycerol. CTP + Phosphatidate <=> Diphosphate + CDP-diacylglycerol (R01799, EC 2.7.7.41). Catalysed by phosphatidate cytidylyltransferase: HLV38_02855.
  sn-Glycerol 3-phosphate <=> Glycerone phosphate. sn-Glycerol 3-phosphate + NAD+ <=> Glycerone phosphate + NADH + H+ (R00842, EC 1.1.1.94). Catalysed by glycerol-3-phosphate dehydrogenase (NAD(P)+): HLV38_00580.
  1-Acyl-sn-glycerol 3-phosphate => Phosphatidate. Phosphatidate + CoA <=> 1-Acyl-sn-glycerol 3-phosphate + Acyl-CoA (R02241, EC 2.3.1.51). Catalysed by 1-acyl-sn-glycerol-3-phosphate acyltransferase: HLV38_00555.
  sn-Glycerol 3-phosphate <=> Glycerone phosphate. sn-Glycerol 3-phosphate + NADP+ <=> Glycerone phosphate + NADPH + H+ (R00844, EC 1.1.1.94). Catalysed by glycerol-3-phosphate dehydrogenase (NAD(P)+): HLV38_00580.
  sn-Glycerol 3-phosphate => 1-Acyl-sn-glycerol 3-phosphate. Acyl phosphate + sn-Glycerol 3-phosphate <=> 1-Acyl-sn-glycerol 3-phosphate + Orthophosphate (R12241, EC 2.3.1.275). Catalysed by acyl phosphate:glycerol-3-phosphate acyltransferase: plsY (HLV38_00575).
  CDP-diacylglycerol + Phosphatidylglycerol => Cardiolipin. Phosphatidylglycerol + CDP-diacylglycerol <=> Cardiolipin + CMP (R02030, EC 2.7.8.41). Catalysed by cardiolipin synthase (CMP-forming): HLV38_01580.
